Acetyl-CoA biosynthesis in Ewingella americana ATCC 33852

Class: Metabolic intermediate biosynthesis. Proteins placed by automatic annotation (unreviewed entries).

Sub-pathway: acetyl-CoA from acetate
Step 1 of 2: acetate kinase (EC 2.7.2.1). Genes: ackA (GEAM_2412, A0A085G973)
  acetate + ATP = acetyl phosphate + ADP [RHEA:11352]
Step 2 of 2: phosphate acetyltransferase (EC 2.3.1.8). Genes: pta (GEAM_2413, A0A085G974)
  acetyl-CoA + phosphate = acetyl phosphate + CoA [RHEA:19521]
